RNA biosynthesis > RNA polymerase II-dependent transcription > transcription co-activation > SAGA complex > DUB histone deubiquitinating module > component SUS1/ENY2
Spirodela polyrhiza, MapMan bin assignment (MapMan store resource 545)

Identifier: 15.3.4.3.2.3
Parent bin: RNA biosynthesis > RNA polymerase II-dependent transcription > transcription co-activation > SAGA complex > DUB histone deubiquitinating module

Genes assigned to this bin (1):
- spipo7g0046300
